Glycosylphosphatidylinositol-anchor biosynthesis in Anseranas semipalmata

Class: Glycolipid biosynthesis. Proteins placed by automatic annotation (unreviewed entries).

Member: phosphatidylinositol N-acetylglucosaminyltransferase (EC 2.4.1.198). Genes: Piga (ANSSEM_R11454, A0A7K9UVV4)
  a 1,2-diacyl-sn-glycero-3-phospho-(1D-myo-inositol) + UDP-N-acetyl-alpha-D-glucosamine = a 6-(N-acetyl-alpha-D-glucosaminyl)-1-(1,2-diacyl-sn-glycero-3-phospho)-1D-myo-inositol + UDP + H(+) [RHEA:14789]
Other members. Genes: Pigg (ANSSEM_R08116, A0A7K9UMY0), Pigk (ANSSEM_R11001, A0A7K9UN15), Pigo (ANSSEM_R05476, A0A7K9UNA8), Pigx (ANSSEM_R01562, A0A7K9UV09), Pigp (ANSSEM_R07150, A0A7K9UXG7), Pigh (ANSSEM_R06659, A0A7K9V474), Pigu (ANSSEM_R11046, A0A7K9V547), Pigs (ANSSEM_R03412, A0A7K9V6V0), Pigf (ANSSEM_R04513, A0A7K9V7K0), Pigc (ANSSEM_R10235, A0A7K9VCJ8), Pign (ANSSEM_R13238, A0A7K9VJK6), Pigm (ANSSEM_R14310, A0A7K9VKP7), Pigw (ANSSEM_R09855, A0A7K9VQQ2)
